Organism: Aspergillus sclerotioniger CBS 115572. Proteins placed by automatic annotation (unreviewed entries).

Other members. Genes: BO94DRAFT_570356 (A0A317UW46), BO94DRAFT_526606 (A0A317VCV9), BO94DRAFT_267436 (A0A317VD94), BO94DRAFT_162551 (A0A317W1W1), BO94DRAFT_121154 (A0A317WDD2), BO94DRAFT_599223 (A0A317WF21), BO94DRAFT_546131 (A0A317WPM0), BO94DRAFT_534383 (A0A317WZE6), BO94DRAFT_487512 (A0A317X327), BO94DRAFT_481840 (A0A317XE43)

Pathway: L-arabinan degradation (glycan metabolism) in Aspergillus sclerotioniger CBS 115572.
